ATP-dependent chromatin remodeling - Panthera tigris altaica (Amur tiger)
KEGG pathway ptg03082
Organism: Panthera tigris altaica (Amur tiger) (Eukaryotes > Animals > Mammals > Carnivora)
Derived from the reference map by orthology, which does not show that the pathway is active here.
Class: Genetic Information Processing > Chromosome

Genes:
POLE3 (102953930): DNA polymerase epsilon 3, accessory subunit [K02326; EC 2.7.7.7]
RUVBL1 (102966244): RuvB like AAA ATPase 1 [K04499; EC 5.6.2.4]
UCHL5 (102958964): ubiquitin C-terminal hydrolase L5 [K05610; EC 3.4.19.12]
ACTB (102971401): actin beta [K05692]
ACTG1 (102971629): actin gamma 1 [K05692]
HDAC2 (102952507): histone deacetylase 2 [K06067; EC 3.5.1.98]
HDAC1 (102968123): histone deacetylase 1 [K06067; EC 3.5.1.98]
TRRAP (102948714): transformation\/transcription domain associated protein [K08874]
YY2 (102969773): YY2 transcription factor [K09201]
YY1 (102970194): YY1 transcription factor [K09201]
RBBP4 (102970360): RB binding protein 4, chromatin remodeling factor [K10752]
102948769: histone H2A type 1-C-like [K11251]
102950830: histone H2A type 1-E-like [K11251]
102953459: histone H2A type 1-like [K11251]
102954628: core histone macro-H2A.2 [K11251]
102957230: histone H2A type 2-B [K11251]
102957626: histone H2AX [K11251]
102960233: core histone macro-H2A.1 [K11251]
102961537: histone H2A type 1-E [K11251]
102962529: histone H2A.J [K11251]
102965840: histone H2A type 1-H-like [K11251]
102966693: histone H2A type 1-C-like [K11251]
102967302: histone H2A.Z [K11251]
102967543: histone H2A type 1-like [K11251]
102969318: histone H2A type 3 [K11251]
102970183: histone H2A [K11251]
102970766: histone H2A type 1-C-like [K11251]
102971737: histone H2A type 1-E-like [K11251]
KAT5 (102972308): lysine acetyltransferase 5 [K11304; EC 2.3.1.48]
ING3 (102958478): inhibitor of growth family member 3 [K11319]
BRD8 (102967103): bromodomain containing 8 [K11321]
EPC1 (102966402): enhancer of polycomb homolog 1 [K11322]
EPC2 (102971576): enhancer of polycomb homolog 2 [K11322]
DMAP1 (102963616): DNA methyltransferase 1 associated protein 1 [K11324]
RUVBL2 (102963988): RuvB like AAA ATPase 2 [K11338; EC 5.6.2.3]
MORF4L1 (102969467): mortality factor 4 like 1 [K11339]
ACTL6A (102963440): actin like 6A [K11340]
YEATS4 (102968473): YEATS domain containing 4 [K11341]
MORF4L2 (102960266): mortality factor 4 like 2 [K11342]
MRGBP (102958752): MRG domain binding protein [K11343]
MEAF6 (102953734): MYST\/Esa1 associated factor 6 [K11344]
MBD2 (102963469): methyl-CpG binding domain protein 2 [K11590]
MBD3 (102968517): methyl-CpG binding domain protein 3 [K11591]
CHD3 (102961140): chromodomain helicase DNA binding protein 3 [K11642; EC 5.6.2.-]
CHD4 (102959414): chromodomain helicase DNA binding protein 4 [K11643; EC 5.6.2.-]
SMARCA4 (102950262): SWI\/SNF related, matrix associated, actin dependent regulator of chromatin, subfamily a, member 4 [K11647; EC 5.6.2.-]
SMARCA2 (102958416): SWI\/SNF related, matrix associated, actin dependent regulator of chromatin, subfamily a, member 2 [K11647; EC 5.6.2.-]
SMARCB1 (102966291): SWI/SNF related, matrix associated, actin dependent regulator of chromatin, subfamily b, member 1 [K11648]
SMARCC2 (102949201): SWI\/SNF related, matrix associated, actin dependent regulator of chromatin subfamily c member 2 [K11649]
SMARCC1 (102956788): SWI\/SNF related, matrix associated, actin dependent regulator of chromatin subfamily c member 1 [K11649]
SMARCD2 (102952830): SWI\/SNF related, matrix associated, actin dependent regulator of chromatin, subfamily d, member 2 [K11650]
SMARCD3 (102958655): SWI\/SNF related, matrix associated, actin dependent regulator of chromatin, subfamily d, member 3 [K11650]
SMARCD1 (102960569): SWI\/SNF related, matrix associated, actin dependent regulator of chromatin, subfamily d, member 1 [K11650]
SMARCE1 (102971127): SWI\/SNF related, matrix associated, actin dependent regulator of chromatin, subfamily e, member 1 [K11651]
ACTL6B (102955557): actin like 6B [K11652]
ARID1A (102965857): AT-rich interaction domain 1A [K11653]
ARID1B (102972062): AT-rich interaction domain 1B [K11653]
SMARCA5 (102950815): SWI\/SNF related, matrix associated, actin dependent regulator of chromatin, subfamily a, member 5 [K11654; EC 5.6.2.-]
BAZ1A (102966400): bromodomain adjacent to zinc finger domain 1A [K11655]
RSF1 (102972551): remodeling and spacing factor 1 [K11657]
BAZ1B (102969982): bromodomain adjacent to zinc finger domain 1B [K11658]
RBBP7 (102968310): RB binding protein 7, chromatin remodeling factor [K11659]
MTA1 (102961823): metastasis associated 1 [K11660]
MTA3 (102970813): metastasis associated 1 family member 3 [K11660]
SRCAP (102959615): Snf2 related CREBBP activator protein [K11661; EC 5.6.2.-]
ACTR6 (102966653): ARP6 actin-related protein 6 homolog [K11662]
ZNHIT1 (102971055): zinc finger HIT-type containing 1 [K11663]
VPS72 (102951691): vacuolar protein sorting 72 homolog [K11664]
INO80 (102954653): INO80 complex subunit [K11665; EC 5.6.2.-]
INO80B (102966650): INO80 complex subunit B [K11666]
INO80C (102963405): INO80 complex subunit C [K11667]
INO80D (102970628): INO80 complex subunit D [K11668]
INO80E (102956044): INO80 complex subunit E [K11669]
TFPT (102949319): TCF3 fusion partner [K11670]
NFRKB (102963757): nuclear factor related to kappaB binding protein [K11671]
ACTR5 (102950349): ARP5 actin-related protein 5 homolog [K11672]
ACTR8 (102957884): ARP8 actin-related protein 8 homolog [K11673]
MCRS1 (102963689): microspherule protein 1 [K11674]
BRD7 (102972634): bromodomain containing 7 [K11723]
SMARCA1 (102954942): SWI\/SNF related, matrix associated, actin dependent regulator of chromatin, subfamily a, member 1 [K11727; EC 5.6.2.-]
BPTF (102959701): bromodomain PHD finger transcription factor [K11728]
PBRM1 (102965009): polybromo 1 [K11757]
ARID2 (102954585): AT-rich interaction domain 2 [K11765]
DPF2 (102950817): double PHD fingers 2 [K13196]
BAZ2A (102970235): bromodomain adjacent to zinc finger domain 2A [K15224]
SS18 (102960119): SS18, nBAF chromatin remodeling complex subunit [K15623]
SS18L1 (102961320): SS18L1, nBAF chromatin remodeling complex subunit [K15623]
BRD9 (102964101): bromodomain containing 9 [K22184]
PHF10 (102970619): PHD finger protein 10 [K22197]
DPF3 (102968728): double PHD fingers 3 [K22198]
DPF1 (102969339): double PHD fingers 1 [K22198]
GATAD2B (102954673): GATA zinc finger domain containing 2B [K23194]
GATAD2A (102965705): GATA zinc finger domain containing 2A [K23194]
PHF6 (102966198): PHD finger protein 6 [K23310]
102953628: chromosome unknown open reading frame, human C17orf49 [K23406]
BCL7C (102961040): BCL tumor suppressor 7C [K25605]
BCL7B (102969697): BCL tumor suppressor 7B [K25605]
BCL7A (102970405): BCL tumor suppressor 7A [K25605]
GLTSCR1L (102966465): GLTSCR1 like [K25613]
CECR2 (102954411): cat eye syndrome chromosome region, candidate 2 [K25830]
BAZ2B (102952331): bromodomain adjacent to zinc finger domain 2B [K26167]
CDK2AP1 (102963637): cyclin dependent kinase 2 associated protein 1 [K26454]
CDK2AP2 (102951161): cyclin dependent kinase 2 associated protein 2 [K26455]
